Organism: Bos taurus

Receptors in cell-cell communication lists:
CD7: listed by ConnectomeDB2025; inferred from the human pair; PMID 10652336, 24157461, 24211252
TNFRSF18: listed by ConnectomeDB2025; inferred from the human pair; PMID 32769121

Ligand: SECTM1